Pathway: Lipoic acid metabolism - Entomoplasma freundtii
KEGG pathway efr00785
Organism: Entomoplasma freundtii (Prokaryotes > Bacteria > Mycoplasmatota > Entomoplasma)
Derived from the reference map by orthology, which does not show that the pathway is active here.
Class: Metabolism > Metabolism of cofactors and vitamins

## Pyruvate oxidation, pyruvate => acetyl-CoA (module M00307, complete in this genome)
Step 1: Pyruvate + Thiamin diphosphate => 2-(alpha-Hydroxyethyl)thiamine diphosphate. Pyruvate + Thiamin diphosphate <=> 2-(alpha-Hydroxyethyl)thiamine diphosphate + CO2 (R00014, EC 1.2.4.1). Catalysed by pyruvate dehydrogenase E1 component subunit alpha: pdhA (EFREU_v1c02070); pyruvate dehydrogenase E1 component subunit beta: pdhB (EFREU_v1c02060).
Step 2: 2-(alpha-Hydroxyethyl)thiamine diphosphate + Enzyme N6-(lipoyl)lysine <=> [Dihydrolipoyllysine-residue acetyltransferase] S-acetyldihydrolipoyllysine + Thiamin diphosphate (R03270, EC 1.2.4.1). Catalysed by pyruvate dehydrogenase E1 component subunit alpha: pdhA; pyruvate dehydrogenase E1 component subunit beta: pdhB.
Step 3: [Dihydrolipoyllysine-residue acetyltransferase] S-acetyldihydrolipoyllysine => Acetyl-CoA + Enzyme N6-(dihydrolipoyl)lysine. Acetyl-CoA + Enzyme N6-(dihydrolipoyl)lysine <=> CoA + [Dihydrolipoyllysine-residue acetyltransferase] S-acetyldihydrolipoyllysine (R02569, EC 2.3.1.12). Catalysed by pyruvate dehydrogenase E2 component (dihydrolipoyllysine-residue acetyltransferase): pdhC (EFREU_v1c02050).
- Alternative to steps 1-3: Pyruvate => Acetyl-CoA. Pyruvate + CoA + NAD+ <=> Acetyl-CoA + CO2 + NADH + H+ (R00209, EC 1.2.1.104). Catalysed by pyruvate dehydrogenase E1 component subunit alpha: pdhA; pyruvate dehydrogenase E1 component subunit beta: pdhB; dihydrolipoyl dehydrogenase: pdhD (EFREU_v1c02040); pyruvate dehydrogenase E2 component (dihydrolipoyllysine-residue acetyltransferase): pdhC.
Step 4: Enzyme N6-(dihydrolipoyl)lysine <=> Enzyme N6-(lipoyl)lysine. Enzyme N6-(dihydrolipoyl)lysine + NAD+ <=> Enzyme N6-(lipoyl)lysine + NADH + H+ (R07618, EC 1.8.1.4). Catalysed by dihydrolipoyl dehydrogenase: pdhD.

## Further reactions
- Dihydrolipoylprotein <=> Lipoylprotein. Dihydrolipoylprotein + NAD+ <=> Lipoylprotein + NADH + H+ (R03815, EC 1.8.1.4). Catalysed by dihydrolipoyl dehydrogenase: pdhD.
- (R)-Lipoate => Lipoyl-AMP. ATP + (R)-Lipoate <=> Diphosphate + Lipoyl-AMP (R07770, EC 6.3.1.20). Catalysed by lipoate---protein ligase: lplA (EFREU_v1c02080).
- Octanoic acid => [Lipoyl-carrier protein E2]-N6-octanoyl-L-lysine. ATP + Octanoic acid + Lipoyl-carrier protein E2 <=> [Lipoyl-carrier protein E2]-N6-octanoyl-L-lysine + AMP + Diphosphate (R12429, EC 6.3.1.20). Catalysed by lipoate---protein ligase: lplA.
- (R)-Lipoate => Lipoylprotein. ATP + (R)-Lipoate + Glycine cleavage system H <=> Lipoylprotein + AMP + Diphosphate (R12433, EC 6.3.1.20). Catalysed by lipoate---protein ligase: lplA.
- Dihydrolipoate => Dihydrolipoyl-AMP. ATP + Dihydrolipoate <=> Dihydrolipoyl-AMP + Diphosphate (R12434). Catalysed by lipoate---protein ligase: lplA.
- (R)-Lipoate => Enzyme N6-(lipoyl)lysine. ATP + (R)-Lipoate + Lipoyl-carrier protein E2 <=> Enzyme N6-(lipoyl)lysine + AMP + Diphosphate (R12449, EC 6.3.1.20). Catalysed by lipoate---protein ligase: lplA.

## Modules complete in this genome
- Pyruvate oxidation, pyruvate => acetyl-CoA (M00307)
